Predicted complex CCDC60-DUSP15-FAM204A-GABPB2
Organism: Homo sapiens
Complex Portal accession: CPX-20159

Components:
CCDC60 (Coiled-coil domain-containing protein 60, UniProt Q8IWA6)
GABPB2 (GA-binding protein subunit beta-2, UniProt Q8TAK5)
DUSP15 (Dual specificity protein phosphatase 15, UniProt Q9H1R2)
FAM204A (Protein FAM204A, UniProt Q9H8W3)

hu.MAP: huMAP3_15033.1
Evidence: machine learning method evidence used in automatic assertion (ECO:0008004)